One subsystem of EMBL GEMs Mycobacterium doricum DSM 44339, a genome-scale metabolic model of Mycobacterium doricum DSM 44339: 13 reactions and 17 genes.
The model file names no subsystems; reactions are grouped by the subsystem or pathway that their identifiers have in BiGG, VMH, KEGG or MetaCyc, so a group may be only a fragment of its pathway.

- CoA + S Succinyldihydrolipoamide → Succinyl-CoA + Dihydrolipoamide in the cytosol. Oxoglutarate dehydrogenase (dihydrolipoamide S-succinyltransferase) (EC 2.3.1.61), encoded by WP_085191271.1.
- ATP + CoA + Succinate ⇌ ADP + Phosphate + Succinyl-CoA in the cytosol. Succinyl-CoA synthetase (ADP-forming) (EC 6.2.1.5), encoded by WP_085188043.1 and WP_085188044.1.
- 2-Demethylmenaquinol 8 + Fumarate → 2-Demethylmenaquinone 8 + Succinate in the cytosol. Fumarate reductase (EC 1.3.99.1), encoded by (WP_085187105.1 and WP_085187108.1 and WP_085187110.1 and WP_085187113.1) or (WP_085187105.1 and WP_085187108.1 and WP_085187110.1 and WP_085192711.1) or (WP_085187105.1 and WP_085187108.1 and WP_085187110.1 and WP_085192712.1).
- Fumarate + H2O ⇌ L-Malate in the cytosol. Fumarase (EC 4.2.1.2), encoded by WP_085191733.1.
- L-Malate + Ubiquinone-8 → Oxaloacetate + Ubiquinol-8 in the cytosol. Malate dehydrogenase (ubiquinone 8 as acceptor), encoded by WP_085191067.1.
- Acetyl-CoA + H2O + Oxaloacetate → Citrate + CoA + H+ in the cytosol. Citrate synthase (EC 2.3.3.3), encoded by WP_085192598.1 or WP_085192600.1.
- Citrate ⇌ Isocitrate in the cytosol. Aconitase (EC 4.2.1.3), encoded by WP_085191540.1.
- Isocitrate + NADP+ ⇌ 2-Oxoglutarate + CO2 + NADPH in the cytosol. Isocitrate dehydrogenase (NADP) (EC 1.1.1.42), encoded by WP_085187144.1.
- 2-Oxoglutarate + H+ → CO2 + Succinic semialdehyde in the cytosol. 2 oxoglutarate decarboxylase (EC 4.1.1.71), encoded by WP_085189212.1.
- Citrate → Acetate + Oxaloacetate in the cytosol. Citrate lyase (EC 4.1.3.6), encoded by WP_085187468.1.
- L-Malate + Menaquinone 8 → Menaquinol 8 + Oxaloacetate in the cytosol. Malate dehydrogenase (menaquinone 8 as acceptor), encoded by WP_085191067.1.
- Fumarate + Menaquinol 8 → Menaquinone 8 + Succinate in the cytosol. Fumarate reductase, encoded by (WP_085187105.1 and WP_085187108.1 and WP_085187110.1 and WP_085187113.1) or (WP_085187105.1 and WP_085187108.1 and WP_085187110.1 and WP_085192711.1) or (WP_085187105.1 and WP_085187108.1 and WP_085187110.1 and WP_085192712.1).
- FADH2 + Fumarate → FAD + Succinate in the cytosol. Succinate dehydrogenase (EC 1.3.5.1), encoded by (WP_085187105.1 and WP_085187108.1 and WP_085187110.1 and WP_085187113.1) or (WP_085187105.1 and WP_085187108.1 and WP_085187110.1 and WP_085192711.1) or (WP_085187105.1 and WP_085187108.1 and WP_085187110.1 and WP_085192712.1).

Subsystem: Citric Acid Cycle